L-lysine degradation via saccharopine pathway in Lentithecium fluviatile CBS 122367

Class: Amino-acid degradation. Proteins placed by automatic annotation (unreviewed entries).

Other members. Genes: K458DRAFT_442152 (A0A6G1J6R3)
